Nicotinate and nicotinamide metabolism - Mycobacteroides stephanolepidis
KEGG pathway mste00760
Organism: Mycobacteroides stephanolepidis (Prokaryotes > Bacteria > Actinomycetota > Mycobacteroides)
Projected from a reference pathway through KEGG orthologs, so not all of it need apply to this organism.
Class: Metabolism > Metabolism of cofactors and vitamins

NAD biosynthesis, aspartate => quinolinate => NAD (module M00115, complete in this genome)
1) L-Aspartate => Iminoaspartate. L-Aspartate + Oxygen <=> Iminoaspartate + Hydrogen peroxide (R00481, EC 1.4.3.16). Catalysed by L-aspartate oxidase: MSTE_02602.
2) Iminoaspartate => Quinolinate. Quinolinate + 2 H2O + Orthophosphate <=> Iminoaspartate + Glycerone phosphate (R04292, EC 2.5.1.72). Catalysed by quinolinate synthase: nadA (MSTE_02603).
3) Quinolinate => Nicotinate D-ribonucleotide. Nicotinate D-ribonucleotide + Diphosphate + CO2 <=> Quinolinate + 5-Phospho-alpha-D-ribose 1-diphosphate (R03348, EC 2.4.2.19). Catalysed by nicotinate-nucleotide pyrophosphorylase (carboxylating): MSTE_02601.
4) Nicotinate D-ribonucleotide <=> Deamino-NAD+. ATP + Nicotinate D-ribonucleotide <=> Diphosphate + Deamino-NAD+ (R03005, EC 2.7.7.18). Catalysed by nicotinate-nucleotide adenylyltransferase: nadD (MSTE_01621).
5) Deamino-NAD+ => NAD+. ATP + Deamino-NAD+ + Ammonia <=> AMP + Diphosphate + NAD+ (R00189, EC 6.3.1.5). Catalysed by NAD+ synthase: nadE (MSTE_03433).

Further reactions
  Maleic acid <=> Fumarate (R01087, EC 5.2.1.1). Catalysed by maleate isomerase: MSTE_04581.
  Succinate semialdehyde => Succinate. Succinate semialdehyde + NAD+ + H2O <=> Succinate + NADH + H+ (R00713, EC 1.2.1.16). Catalysed by succinate-semialdehyde dehydrogenase / glutarate-semialdehyde dehydrogenase: gabD2 (MSTE_00859), MSTE_04383, MSTE_04587.
  Succinate semialdehyde => Succinate. Succinate semialdehyde + NADP+ + H2O <=> Succinate + NADPH + H+ (R00714, EC 1.2.1.16, 1.2.1.79). Catalysed by succinate-semialdehyde dehydrogenase / glutarate-semialdehyde dehydrogenase: gabD2, MSTE_04383, MSTE_04587.
  Nicotinate D-ribonucleotide <=> Nicotinate. Nicotinate D-ribonucleotide + Diphosphate + ADP + Orthophosphate <=> Nicotinate + 5-Phospho-alpha-D-ribose 1-diphosphate + ATP + H2O + H+ (R01724, EC 6.3.4.21). Catalysed by nicotinate phosphoribosyltransferase: MSTE_01451.
  Nicotinate D-ribonucleoside <=> Nicotinate. Nicotinate D-ribonucleoside + Orthophosphate <=> Nicotinate + alpha-D-Ribose 1-phosphate + H+ (R02295, EC 2.4.2.1). Catalysed by purine-nucleoside phosphorylase: MSTE_03809.
  Deamino-NAD+ => Nicotinate D-ribonucleotide. Deamino-NAD+ + H2O <=> AMP + Nicotinate D-ribonucleotide (R03004, EC 3.6.1.22, 3.6.1.9). Catalysed by NAD+ diphosphatase: MSTE_03669; nucleoside triphosphate diphosphatase: MSTE_01112.
  Nicotinamide => Nicotinate. Nicotinamide + H2O <=> Nicotinate + Ammonia (R01268, EC 3.5.1.19). Catalysed by nicotinamidase/pyrazinamidase: MSTE_01449.
  NAD+ => Nicotinamide D-ribonucleotide. NAD+ + H2O <=> AMP + Nicotinamide D-ribonucleotide (R00103, EC 3.6.1.22, 3.6.1.9). Catalysed by NAD+ diphosphatase: MSTE_03669; nucleoside triphosphate diphosphatase: MSTE_01112.
  Nicotinamide D-ribonucleotide <=> NAD+. ATP + Nicotinamide D-ribonucleotide <=> Diphosphate + NAD+ (R00137, EC 2.7.7.18). Catalysed by nicotinate-nucleotide adenylyltransferase: nadD.
  NAD+ => NADP+. ATP + NAD+ <=> ADP + NADP+ (R00104, EC 2.7.1.23). Catalysed by NAD+ kinase: nadK (MSTE_02297).
  NAD+ <=> NADP+. NADPH + NAD+ <=> NADP+ + NADH (R00112, EC 1.6.1.1). Catalysed by NAD(P) transhydrogenase: MSTE_02999.
  NAD+ => Nicotinamide. NAD+ + Histone N6-acetyl-L-lysine + H2O <=> Nicotinamide + Histone-L-lysine + O-Acetyl-ADP-ribose + H+ (R10633, EC 2.3.1.286). Catalysed by NAD-dependent protein deacetylase/lipoamidase: cobB_2 (MSTE_03470).
  NAD+ => Nicotinamide. NAD+ + Protein N6-acetyl-L-lysine + H2O <=> Nicotinamide + Protein lysine + O-Acetyl-ADP-ribose + H+ (R10634, EC 2.3.1.286). Catalysed by NAD-dependent protein deacetylase/lipoamidase: cobB_2.
  NAD+ <=> NADP+. NADPH + NAD+ + H+ <=> NADP+ + NADH + H+ (R13176, EC 7.1.1.1). Catalysed by proton-translocating NAD(P)+ transhydrogenase subunit alpha: MSTE_04750, MSTE_04751; proton-translocating NAD(P)+ transhydrogenase subunit beta: MSTE_04749.
  Nicotinamide-beta-riboside <=> Nicotinamide. Nicotinamide-beta-riboside + Orthophosphate <=> Nicotinamide + alpha-D-Ribose 1-phosphate (R02294, EC 2.4.2.1). Catalysed by purine-nucleoside phosphorylase: MSTE_03809.

Modules complete in this genome
  NAD biosynthesis, aspartate => quinolinate => NAD (M00115)
